AGORA2 Bacteroides acidifaciens ERR2221208: Exchange/demand reaction
Organism: Bacteroides acidifaciens ERR2221208
80 reactions and 105 genes.

1. Demand for ATP, Cytosolic (DM_atp_c_)
   ATP + H2O => ADP + H+ + phosphate  (cytosol)
   MetaNetX MNXR892

2. DNA replication (dreplication)
   => DNA replication  (cytosol)
   Genes: ERR2221208.contigs.RAST.CDS.502 and ERR2221208.contigs.RAST.CDS.800 and ERR2221208.contigs.RAST.CDS.1938 and unknown genes and ERR2221208.contigs.RAST.CDS.3334 and (ERR2221208.contigs.RAST.CDS.2539 or ERR2221208.contigs.RAST.CDS.1091 or ERR2221208.contigs.RAST.CDS.23 or ERR2221208.contigs.RAST.CDS.2913 or ERR2221208.contigs.RAST.CDS.1018 or ERR2221208.contigs.RAST.CDS.1173 or ERR2221208.contigs.RAST.CDS.484 or ERR2221208.contigs.RAST.CDS.1531 or ERR2221208.contigs.RAST.CDS.563 or ERR2221208.contigs.RAST.CDS.3855) and unknown gene and ERR2221208.contigs.RAST.CDS.795 and ERR2221208.contigs.RAST.CDS.3475 and unknown gene and ERR2221208.contigs.RAST.CDS.3273 and ERR2221208.contigs.RAST.CDS.978 and ERR2221208.contigs.RAST.CDS.690 and ERR2221208.contigs.RAST.CDS.415 and ERR2221208.contigs.RAST.CDS.1775 and ERR2221208.contigs.RAST.CDS.1877 and ERR2221208.contigs.RAST.CDS.2042 and ERR2221208.contigs.RAST.CDS.175 and ERR2221208.contigs.RAST.CDS.3449

3. Protein biosynthesis (pbiosynthesis)
   => Protein biosynthesis  (cytosol)
   Genes: ERR2221208.contigs.RAST.CDS.463 and ERR2221208.contigs.RAST.CDS.1617 and ERR2221208.contigs.RAST.CDS.1618 and (ERR2221208.contigs.RAST.CDS.3414 or ERR2221208.contigs.RAST.CDS.4006) and ERR2221208.contigs.RAST.CDS.3868 and ERR2221208.contigs.RAST.CDS.2821 and ERR2221208.contigs.RAST.CDS.1620 and ERR2221208.contigs.RAST.CDS.1613 and ERR2221208.contigs.RAST.CDS.975 and unknown gene and ERR2221208.contigs.RAST.CDS.34 and ERR2221208.contigs.RAST.CDS.1633 and ERR2221208.contigs.RAST.CDS.3293 and ERR2221208.contigs.RAST.CDS.462 and ERR2221208.contigs.RAST.CDS.3145 and unknown gene and ERR2221208.contigs.RAST.CDS.1628 and ERR2221208.contigs.RAST.CDS.3098 and ERR2221208.contigs.RAST.CDS.1626 and ERR2221208.contigs.RAST.CDS.1599 and ERR2221208.contigs.RAST.CDS.1125 and unknown gene and ERR2221208.contigs.RAST.CDS.1621 and ERR2221208.contigs.RAST.CDS.3803 and ERR2221208.contigs.RAST.CDS.2373 and ERR2221208.contigs.RAST.CDS.1644 and ERR2221208.contigs.RAST.CDS.255 and ERR2221208.contigs.RAST.CDS.1631 and ERR2221208.contigs.RAST.CDS.3144 and ERR2221208.contigs.RAST.CDS.1619 and ERR2221208.contigs.RAST.CDS.723 and ERR2221208.contigs.RAST.CDS.782 and ERR2221208.contigs.RAST.CDS.1622 and ERR2221208.contigs.RAST.CDS.380 and ERR2221208.contigs.RAST.CDS.1640 and ERR2221208.contigs.RAST.CDS.406 and ERR2221208.contigs.RAST.CDS.1624 and ERR2221208.contigs.RAST.CDS.664 and ERR2221208.contigs.RAST.CDS.2945 and ERR2221208.contigs.RAST.CDS.3292 and ERR2221208.contigs.RAST.CDS.1590 and ERR2221208.contigs.RAST.CDS.1639 and ERR2221208.contigs.RAST.CDS.1606 and ERR2221208.contigs.RAST.CDS.1634 and ERR2221208.contigs.RAST.CDS.1627 and ERR2221208.contigs.RAST.CDS.2824 and ERR2221208.contigs.RAST.CDS.1209 and ERR2221208.contigs.RAST.CDS.4216 and unknown gene and ERR2221208.contigs.RAST.CDS.3804 and unknown gene and ERR2221208.contigs.RAST.CDS.1641 and ERR2221208.contigs.RAST.CDS.1635 and ERR2221208.contigs.RAST.CDS.1612 and ERR2221208.contigs.RAST.CDS.1607 and unknown gene and ERR2221208.contigs.RAST.CDS.1608 and ERR2221208.contigs.RAST.CDS.258 and ERR2221208.contigs.RAST.CDS.3763 and ERR2221208.contigs.RAST.CDS.1625 and ERR2221208.contigs.RAST.CDS.3146 and ERR2221208.contigs.RAST.CDS.1616 and ERR2221208.contigs.RAST.CDS.3797 and ERR2221208.contigs.RAST.CDS.1630 and ERR2221208.contigs.RAST.CDS.760 and ERR2221208.contigs.RAST.CDS.1615 and ERR2221208.contigs.RAST.CDS.2226 and ERR2221208.contigs.RAST.CDS.1878 and ERR2221208.contigs.RAST.CDS.3788 and ERR2221208.contigs.RAST.CDS.1642 and ERR2221208.contigs.RAST.CDS.1623 and ERR2221208.contigs.RAST.CDS.529 and ERR2221208.contigs.RAST.CDS.3291 and ERR2221208.contigs.RAST.CDS.1632 and ERR2221208.contigs.RAST.CDS.3802 and ERR2221208.contigs.RAST.CDS.1629 and ERR2221208.contigs.RAST.CDS.2823

4. RNA transcription (rtranscription)
   => RNA transcription  (cytosol)
   Genes: ERR2221208.contigs.RAST.CDS.2528 and unknown gene and ERR2221208.contigs.RAST.CDS.1610 and unknown genes and ERR2221208.contigs.RAST.CDS.1643 and ERR2221208.contigs.RAST.CDS.796 and ERR2221208.contigs.RAST.CDS.603 and ERR2221208.contigs.RAST.CDS.4269 and ERR2221208.contigs.RAST.CDS.2948 and unknown genes and ERR2221208.contigs.RAST.CDS.1609

Boundary reactions, cytosol, leaves the system: 4-Hydroxy-benzyl alcohol; 5-deoxyribose.

Boundary reactions, extracellular space, both ways: meso-2,6-Diaminoheptanedioate; 2-Oxobutanoate; Acetate; Adenosine; Adenosylcobalamin; L-alanine; L-arabinose; Arabinotriose; L-arginine; benzoate; Benzamide; calcium(2+); Cob(I)alamin; Cob(II)alamin; Cadmium; Citrate; Chloride; Carbon dioxide; Co2+; chromate; Cu2+; Cytidine; 2-deoxyadenosine; Deoxycytidine; Deoxyguanosine; Deoxyinosine; Deoxyuridine; Fe2+; Fe3+; Folate; Formate; Fumarate; galactitol; D-Galacturonate; D-glucose; D-glucuronate; Glycerol; Glycerol 3-phosphate; Guanosine; Oxidized glutathione; proton; Water; Hydrogen sulfide; Hg2+; Inosine; potassium; D-lactate; L-leucine; L-lysine; magnesium; Mn2+; Sodium; Ammonium; O2; octadecanoate (n-C18:0); Lead; Protoheme; hydrogenphosphate; Putrescine; L-Rhamnose; L-serine; Siroheme; sulfate; Spermidine; Succinate; L-threonine; Thymidine; tetradecanoate (n-C14:0); uracil; Urea; Uridine; aldehydo-D-xylose; Zinc.

Boundary reactions, cytosol, both ways: Produced biomass.

Genes: ERR2221208.contigs.RAST.CDS.502, ERR2221208.contigs.RAST.CDS.800, ERR2221208.contigs.RAST.CDS.1938, ERR2221208.contigs.RAST.CDS.3334, ERR2221208.contigs.RAST.CDS.2539, ERR2221208.contigs.RAST.CDS.1091, ERR2221208.contigs.RAST.CDS.23, ERR2221208.contigs.RAST.CDS.2913, ERR2221208.contigs.RAST.CDS.1018, ERR2221208.contigs.RAST.CDS.1173, ERR2221208.contigs.RAST.CDS.484, ERR2221208.contigs.RAST.CDS.1531, ERR2221208.contigs.RAST.CDS.563, ERR2221208.contigs.RAST.CDS.3855, ERR2221208.contigs.RAST.CDS.795, ERR2221208.contigs.RAST.CDS.3475, ERR2221208.contigs.RAST.CDS.3273, ERR2221208.contigs.RAST.CDS.978, ERR2221208.contigs.RAST.CDS.690, ERR2221208.contigs.RAST.CDS.415, ERR2221208.contigs.RAST.CDS.1775, ERR2221208.contigs.RAST.CDS.1877, ERR2221208.contigs.RAST.CDS.2042, ERR2221208.contigs.RAST.CDS.175, ERR2221208.contigs.RAST.CDS.3449, ERR2221208.contigs.RAST.CDS.463, ERR2221208.contigs.RAST.CDS.1617, ERR2221208.contigs.RAST.CDS.1618, ERR2221208.contigs.RAST.CDS.3414, ERR2221208.contigs.RAST.CDS.4006, ERR2221208.contigs.RAST.CDS.3868, ERR2221208.contigs.RAST.CDS.2821, ERR2221208.contigs.RAST.CDS.1620, ERR2221208.contigs.RAST.CDS.1613, ERR2221208.contigs.RAST.CDS.975, ERR2221208.contigs.RAST.CDS.34, ERR2221208.contigs.RAST.CDS.1633, ERR2221208.contigs.RAST.CDS.3293, ERR2221208.contigs.RAST.CDS.462, ERR2221208.contigs.RAST.CDS.3145, ERR2221208.contigs.RAST.CDS.1628, ERR2221208.contigs.RAST.CDS.3098, ERR2221208.contigs.RAST.CDS.1626, ERR2221208.contigs.RAST.CDS.1599, ERR2221208.contigs.RAST.CDS.1125, ERR2221208.contigs.RAST.CDS.1621, ERR2221208.contigs.RAST.CDS.3803, ERR2221208.contigs.RAST.CDS.2373, ERR2221208.contigs.RAST.CDS.1644, ERR2221208.contigs.RAST.CDS.255, ERR2221208.contigs.RAST.CDS.1631, ERR2221208.contigs.RAST.CDS.3144, ERR2221208.contigs.RAST.CDS.1619, ERR2221208.contigs.RAST.CDS.723, ERR2221208.contigs.RAST.CDS.782, ERR2221208.contigs.RAST.CDS.1622, ERR2221208.contigs.RAST.CDS.380, ERR2221208.contigs.RAST.CDS.1640, ERR2221208.contigs.RAST.CDS.406, ERR2221208.contigs.RAST.CDS.1624, ERR2221208.contigs.RAST.CDS.664, ERR2221208.contigs.RAST.CDS.2945, ERR2221208.contigs.RAST.CDS.3292, ERR2221208.contigs.RAST.CDS.1590, ERR2221208.contigs.RAST.CDS.1639, ERR2221208.contigs.RAST.CDS.1606, ERR2221208.contigs.RAST.CDS.1634, ERR2221208.contigs.RAST.CDS.1627, ERR2221208.contigs.RAST.CDS.2824, ERR2221208.contigs.RAST.CDS.1209, ERR2221208.contigs.RAST.CDS.4216, ERR2221208.contigs.RAST.CDS.3804, ERR2221208.contigs.RAST.CDS.1641, ERR2221208.contigs.RAST.CDS.1635, ERR2221208.contigs.RAST.CDS.1612, ERR2221208.contigs.RAST.CDS.1607, ERR2221208.contigs.RAST.CDS.1608, ERR2221208.contigs.RAST.CDS.258, ERR2221208.contigs.RAST.CDS.3763, ERR2221208.contigs.RAST.CDS.1625, ERR2221208.contigs.RAST.CDS.3146, ERR2221208.contigs.RAST.CDS.1616, ERR2221208.contigs.RAST.CDS.3797, ERR2221208.contigs.RAST.CDS.1630, ERR2221208.contigs.RAST.CDS.760, ERR2221208.contigs.RAST.CDS.1615, ERR2221208.contigs.RAST.CDS.2226, ERR2221208.contigs.RAST.CDS.1878, ERR2221208.contigs.RAST.CDS.3788, ERR2221208.contigs.RAST.CDS.1642, ERR2221208.contigs.RAST.CDS.1623, ERR2221208.contigs.RAST.CDS.529, ERR2221208.contigs.RAST.CDS.3291, ERR2221208.contigs.RAST.CDS.1632, ERR2221208.contigs.RAST.CDS.3802, ERR2221208.contigs.RAST.CDS.1629, ERR2221208.contigs.RAST.CDS.2823, ERR2221208.contigs.RAST.CDS.2528, ERR2221208.contigs.RAST.CDS.1610, ERR2221208.contigs.RAST.CDS.1643, ERR2221208.contigs.RAST.CDS.796, ERR2221208.contigs.RAST.CDS.603, ERR2221208.contigs.RAST.CDS.4269, ERR2221208.contigs.RAST.CDS.2948, ERR2221208.contigs.RAST.CDS.1609